Pathway: Tyrosine metabolism - Bradyrhizobium quebecense
KEGG pathway bqb00350
Organism: Bradyrhizobium quebecense (Prokaryotes > Bacteria > Alphaproteobacteria > Bradyrhizobium)
Derived from the reference map by orthology, which does not show that the pathway is active here.
Class: Metabolism > Amino acid metabolism

Tyrosine degradation, tyrosine => homogentisate (module M00044, partly present):
1. L-Tyrosine <=> 3-(4-Hydroxyphenyl)pyruvate. L-Tyrosine + 2-Oxoglutarate <=> 3-(4-Hydroxyphenyl)pyruvate + L-Glutamate (R00734, EC 2.6.1.1, 2.6.1.9). Catalysed by aspartate aminotransferase: J4P68_0014805, J4P68_0026800; histidinol-phosphate aminotransferase: hisC (J4P68_0010445), hisC (J4P68_0014650).
2. 3-(4-Hydroxyphenyl)pyruvate => Homogentisate. 3-(4-Hydroxyphenyl)pyruvate + Oxygen <=> Homogentisate + CO2 (R02521, EC 1.13.11.27). Catalysed by 4-hydroxyphenylpyruvate dioxygenase: hppD (J4P68_0017630).
3. Homogentisate => 4-Maleylacetoacetate. Homogentisate + Oxygen <=> 4-Maleylacetoacetate (R02519, EC 1.13.11.5). Catalysed by homogentisate 1,2-dioxygenase: hmgA (J4P68_0017650).
4. 4-Maleylacetoacetate <=> 4-Fumarylacetoacetate (R03181, EC 5.2.1.2). Catalysed by maleylacetoacetate isomerase: maiA (J4P68_0021790), maiA (J4P68_0023190).
5. 4-Fumarylacetoacetate => Acetoacetate + Fumarate. Acetoacetate + Fumarate <=> 4-Fumarylacetoacetate + H2O (R01364, EC 3.7.1.2). Catalysed by fumarylacetoacetase: fahA (J4P68_0017645).

Homoprotocatechuate degradation, homoprotocatechuate => 2-oxohept-3-enedioate (module M00533, partly present):
1. 3,4-Dihydroxyphenylacetate <=> 2-Hydroxy-5-carboxymethylmuconate semialdehyde. 3,4-Dihydroxyphenylacetate + Oxygen <=> 2-Hydroxy-5-carboxymethylmuconate semialdehyde (R03303, EC 1.13.11.15). Catalysed by 3,4-dihydroxyphenylacetate 2,3-dioxygenase: hpaD (J4P68_0030045).
2. 2-Hydroxy-5-carboxymethylmuconate semialdehyde <=> 5-Carboxymethyl-2-hydroxymuconate. 2-Hydroxy-5-carboxymethylmuconate semialdehyde + NAD+ + H2O <=> 5-Carboxymethyl-2-hydroxymuconate + NADH + H+ (R04418, EC 1.2.1.60). Catalysed by 5-carboxymethyl-2-hydroxymuconic-semialdehyde dehydrogenase: hpaE (J4P68_0032025).
3. 5-Carboxymethyl-2-hydroxymuconate <=> 5-Carboxy-2-oxohept-3-enedioate (R04379, EC 5.3.3.10). Catalysed by 5-carboxymethyl-2-hydroxymuconate isomerase: J4P68_0032030.
4. 5-Carboxy-2-oxohept-3-enedioate => 2-Hydroxyhepta-2,4-dienedioate. Reaction R04380. No gene is listed for this step.
5. 2-Hydroxyhepta-2,4-dienedioate <=> 2-Oxohept-3-enedioate. Reaction R04134. No gene is listed for this step.

Further reactions:
* Tyramine => 4-Hydroxyphenylacetaldehyde. Tyramine + H2O + Oxygen <=> 4-Hydroxyphenylacetaldehyde + Ammonia + Hydrogen peroxide (R02382, EC 1.4.3.21, 1.4.3.4). Catalysed by monoamine oxidase: J4P68_0018760, J4P68_0029840; primary-amine oxidase: J4P68_0034075.
* 2,5-Dihydroxybenzoate => Maleylpyruvate. 2,5-Dihydroxybenzoate + Oxygen <=> Maleylpyruvate (R02656, EC 1.13.11.4). Catalysed by gentisate 1,2-dioxygenase: gtdA (J4P68_0021785), J4P68_0034480.
* 3-Fumarylpyruvate => Pyruvate + Fumarate. 3-Fumarylpyruvate + H2O <=> Fumarate + Pyruvate (R01085, EC 3.7.1.20). Catalysed by fumarylpyruvate hydrolase: J4P68_0006500, J4P68_0038785.
* 4-Hydroxyphenylacetate => 3,4-Dihydroxyphenylacetate. 4-Hydroxyphenylacetate + Oxygen + NADH + H+ <=> 3,4-Dihydroxyphenylacetate + NAD+ + H2O (R02698, EC 1.14.14.9). Catalysed by 4-hydroxyphenylacetate 3-monooxygenase: J4P68_0035140.
* 2-Hydroxyhepta-2,4-dienedioate => 2,4-Dihydroxyhept-2-enedioate. 2-Hydroxyhepta-2,4-dienedioate + H2O <=> 2,4-Dihydroxyhept-2-enedioate (R06897, EC 4.2.1.-). Catalysed by 2-oxo-hept-3-ene-1,7-dioate hydratase: hpaH (J4P68_0032035).
* 2,4-Dihydroxyhept-2-enedioate => Succinate semialdehyde. Succinate semialdehyde + Pyruvate <=> 2,4-Dihydroxyhept-2-enedioate (R01647, EC 4.1.2.52). Catalysed by 4-hydroxy-2-oxoheptanedioate aldolase: J4P68_0005275, J4P68_0032075.
* Succinate semialdehyde => Succinate. Succinate semialdehyde + NAD+ + H2O <=> Succinate + NADH + H+ (R00713, EC 1.2.1.16). Catalysed by succinate-semialdehyde dehydrogenase / glutarate-semialdehyde dehydrogenase: J4P68_0020245.
* Succinate semialdehyde => Succinate. Succinate semialdehyde + NADP+ + H2O <=> Succinate + NADPH + H+ (R00714, EC 1.2.1.16, 1.2.1.79). Catalysed by succinate-semialdehyde dehydrogenase / glutarate-semialdehyde dehydrogenase: J4P68_0020245.
* 2-Oxohept-3-enedioate => 2,4-Dihydroxyhept-2-enedioate. 2-Oxohept-3-enedioate + H2O <=> 2,4-Dihydroxyhept-2-enedioate (R04132, EC 4.2.1.-). Catalysed by 2-oxo-hept-3-ene-1,7-dioate hydratase: hpaH.
* Dopamine => 3,4-Dihydroxyphenylacetaldehyde. Dopamine + H2O + Oxygen <=> 3,4-Dihydroxyphenylacetaldehyde + Ammonia + Hydrogen peroxide (R04300, EC 1.4.3.21, 1.4.3.4). Catalysed by monoamine oxidase: J4P68_0018760, J4P68_0029840; primary-amine oxidase: J4P68_0034075.
* 3-Methoxytyramine => 3-Methoxy-4-hydroxyphenylacetaldehyde. 3-Methoxytyramine + H2O + Oxygen <=> 3-Methoxy-4-hydroxyphenylacetaldehyde + Hydrogen peroxide + Ammonia (R04890, EC 1.4.3.4). Catalysed by monoamine oxidase: J4P68_0018760, J4P68_0029840.
* L-Noradrenaline => 3,4-Dihydroxymandelaldehyde. L-Noradrenaline + H2O + Oxygen <=> 3,4-Dihydroxymandelaldehyde + Ammonia + Hydrogen peroxide (R02532, EC 1.4.3.4). Catalysed by monoamine oxidase: J4P68_0018760, J4P68_0029840.
* L-Normetanephrine => 3-Methoxy-4-hydroxyphenylglycolaldehyde. L-Normetanephrine + H2O + Oxygen <=> 3-Methoxy-4-hydroxyphenylglycolaldehyde + Ammonia + Hydrogen peroxide (R04893, EC 1.4.3.4). Catalysed by monoamine oxidase: J4P68_0018760, J4P68_0029840.
* L-Adrenaline => 3,4-Dihydroxymandelaldehyde. L-Adrenaline + H2O + Oxygen <=> 3,4-Dihydroxymandelaldehyde + Methylamine + Hydrogen peroxide (R02919, EC 1.4.3.4). Catalysed by monoamine oxidase: J4P68_0018760, J4P68_0029840.
* L-Metanephrine => 3-Methoxy-4-hydroxyphenylglycolaldehyde. L-Metanephrine + H2O + Oxygen <=> 3-Methoxy-4-hydroxyphenylglycolaldehyde + Hydrogen peroxide + Methylamine (R04894, EC 1.4.3.4). Catalysed by monoamine oxidase: J4P68_0018760, J4P68_0029840.
* 3-Hydroxyphenylacetate => 3,4-Dihydroxyphenylacetate. 3-Hydroxyphenylacetate + Oxygen + NADH + H+ <=> 3,4-Dihydroxyphenylacetate + NAD+ + H2O (R03299, EC 1.14.14.9). Catalysed by 4-hydroxyphenylacetate 3-monooxygenase: J4P68_0035140.
* (R)-3-(4-Hydroxyphenyl)lactate <=> 3-(4-Hydroxyphenyl)pyruvate. (R)-3-(4-Hydroxyphenyl)lactate + NAD+ <=> 3-(4-Hydroxyphenyl)pyruvate + NADH + H+ (R03337, EC 1.1.1.237). Catalysed by hydroxycarboxylate dehydrogenase B: J4P68_0032070.
* (R)-3-(4-Hydroxyphenyl)lactate <=> 3-(4-Hydroxyphenyl)pyruvate. (R)-3-(4-Hydroxyphenyl)lactate + NADP+ <=> 3-(4-Hydroxyphenyl)pyruvate + NADPH + H+ (R03339, EC 1.1.1.237). Catalysed by hydroxycarboxylate dehydrogenase B: J4P68_0032070.
* 3,4-Dihydroxyphenylethyleneglycol <=> 3,4-Dihydroxymandelaldehyde. 3,4-Dihydroxyphenylethyleneglycol + NAD+ <=> 3,4-Dihydroxymandelaldehyde + NADH + H+ (R04880, EC 1.1.1.1). Catalysed by alcohol dehydrogenase: J4P68_0031105; S-(hydroxymethyl)glutathione dehydrogenase / alcohol dehydrogenase: J4P68_0007430, J4P68_0022270, J4P68_0033230; alcohol dehydrogenase, propanol-preferring: J4P68_0027650, J4P68_0031105, J4P68_0037215.

Compounds on the reference map, across all species:
Pyruvate; Succinate; L-Tyrosine; Fumarate; Phenol; Acetoacetate; Succinate semialdehyde; 3,4-Dihydroxy-L-phenylalanine; Tyramine; Hydroquinone; Homogentisate; L-Noradrenaline; 2,5-Dihydroxybenzoate; 4-Hydroxyphenylacetate; L-Adrenaline; 4-Coumarate; Dopaquinone; 4-Maleylacetoacetate; 3,5-Diiodo-L-tyrosine; 4-Fumarylacetoacetate; 3,4-Dihydroxyphenylacetate; 3-(4-Hydroxyphenyl)pyruvate; Maleic acid; L-Dopachrome; Thyroxine; Rosmarinate; Maleylpyruvate; N-Methyltyramine; Triiodothyronine; 3-Fumarylpyruvate; 3-Iodo-L-tyrosine; 2-Oxohept-3-enedioate; 4-Chlorophenylacetate; Dopamine; 4-Hydroxyphenylacetaldehyde; (R)-3-(4-Hydroxyphenyl)lactate; 3,4-Dihydroxyphenylacetaldehyde; 3-(3,4-Dihydroxyphenyl)pyruvate; 5-Carboxy-2-oxohept-3-enedioate; 5,6-Dihydroxyindole-2-carboxylate; 5-Carboxymethyl-2-hydroxymuconate; 3-Amino-3-(4-hydroxyphenyl)propanoate; 2-Hydroxy-5-carboxymethylmuconate semialdehyde; 4-(L-Alanin-3-yl)-2-hydroxy-cis,cis-muconate 6-semialdehyde; 5-(L-Alanin-3-yl)-2-hydroxy-cis,cis-muconate 6-semialdehyde; 4-Hydroxyphenylacetyl-CoA; 2-Hydroxy-3-(4-hydroxyphenyl)propenoate; 3,4-Dihydroxyphenylethyleneglycol; 3,4-Dihydroxymandelaldehyde; 5,6-Dihydroxyindole; Indole-5,6-quinone; 3,4-Dihydroxymandelate; 3-Methoxy-4-hydroxyphenylacetaldehyde; Homovanillate; 3-Methoxy-4-hydroxyphenylglycolaldehyde; 3-Methoxy-4-hydroxymandelate; Gentisate aldehyde; 3-Methoxytyramine; L-Metanephrine; L-Normetanephrine; 3-Hydroxyphenylacetate; 3-Methoxy-4-hydroxyphenylethyleneglycol; 4-Hydroxyphenylacetylglutamic acid; p-Hydroxyphenylacetylglycine; 2-Hydroxyhepta-2,4-dienedioate; 2-Carboxy-2,3-dihydro-5,6-dihydroxyindole; 4-Hydroxyphenylethanol; Salidroside; Stizolobate; Stizolobinate; Hordenine; 2,4-Dihydroxyhept-2-enedioate; 3,4-Dihydroxyphenylpropanoate; Cysteinyldopa; Phaeomelanin; Eumelanin; 5,6-Indolequinone-2-carboxylic acid; (R)-3-(3,4-Dihydroxyphenyl)lactate

Related pathways:
* Citrate cycle (TCA cycle); Phenylalanine metabolism; Phenylalanine, tyrosine and tryptophan biosynthesis; Pyruvate metabolism; Dioxin degradation; Butanoate metabolism
